Pathway: Lipoic acid metabolism - Vibrio iocasae
KEGG pathway vic00785
Organism: Vibrio iocasae (Prokaryotes > Bacteria > other Gammaproteobacteria > Vibrio)
Genes are placed on KEGG's reference pathway by orthology. The organism may not use every step.
Only part of this genome's gene assignments is listed here.
Class: Metabolism > Metabolism of cofactors and vitamins

Pyruvate oxidation, pyruvate => acetyl-CoA (module M00307, complete in this genome):
1) Pyruvate + Thiamin diphosphate => 2-(alpha-Hydroxyethyl)thiamine diphosphate. Pyruvate + Thiamin diphosphate <=> 2-(alpha-Hydroxyethyl)thiamine diphosphate + CO2 (R00014, EC 1.2.4.1). Catalysed by pyruvate dehydrogenase E1 component: aceE (SNR28_23370).
2) 2-(alpha-Hydroxyethyl)thiamine diphosphate + Enzyme N6-(lipoyl)lysine <=> [Dihydrolipoyllysine-residue acetyltransferase] S-acetyldihydrolipoyllysine + Thiamin diphosphate (R03270, EC 1.2.4.1). Catalysed by pyruvate dehydrogenase E1 component: aceE.
3) [Dihydrolipoyllysine-residue acetyltransferase] S-acetyldihydrolipoyllysine => Acetyl-CoA + Enzyme N6-(dihydrolipoyl)lysine. Acetyl-CoA + Enzyme N6-(dihydrolipoyl)lysine <=> CoA + [Dihydrolipoyllysine-residue acetyltransferase] S-acetyldihydrolipoyllysine (R02569, EC 2.3.1.12). Catalysed by pyruvate dehydrogenase E2 component (dihydrolipoyllysine-residue acetyltransferase): aceF (SNR28_23365).
Alternative to steps 1-3: Pyruvate => Acetyl-CoA. Pyruvate + CoA + NAD+ <=> Acetyl-CoA + CO2 + NADH + H+ (R00209, EC 1.2.1.104). Catalysed by pyruvate dehydrogenase E1 component: aceE; dihydrolipoyl dehydrogenase: lpdA (SNR28_23360), SNR28_25220; pyruvate dehydrogenase E2 component (dihydrolipoyllysine-residue acetyltransferase): aceF. Alternatively: 2 Reduced ferredoxin + Acetyl-CoA + CO2 + 2 H+ <=> 2 Oxidized ferredoxin + Pyruvate + CoA (R01196, EC 1.2.7.1). Catalysed by pyruvate-ferredoxin/flavodoxin oxidoreductase: nifJ (SNR28_03240), SNR28_17485. Alternatively: Pyruvate + CoA + Oxidized flavodoxin <=> Acetyl-CoA + CO2 + Reduced flavodoxin (R10866, EC 1.2.8.1). Catalysed by pyruvate-ferredoxin/flavodoxin oxidoreductase: nifJ, SNR28_17485.
4) Enzyme N6-(dihydrolipoyl)lysine <=> Enzyme N6-(lipoyl)lysine. Enzyme N6-(dihydrolipoyl)lysine + NAD+ <=> Enzyme N6-(lipoyl)lysine + NADH + H+ (R07618, EC 1.8.1.4). Catalysed by dihydrolipoyl dehydrogenase: lpdA, SNR28_25220.

Lipoic acid biosynthesis, plants and bacteria, octanoyl-ACP => dihydrolipoyl-E2/H (module M00881, complete in this genome):
1) Octanoyl-[acp] => [Lipoyl-carrier protein E2]-N6-octanoyl-L-lysine. Octanoyl-[acp] + Lipoyl-carrier protein E2 <=> [Lipoyl-carrier protein E2]-N6-octanoyl-L-lysine + Acyl-carrier protein (R12427, EC 2.3.1.181). Catalysed by lipoyl(octanoyl) transferase: lipB (SNR28_13475).
2) [Lipoyl-carrier protein E2]-N6-octanoyl-L-lysine => Enzyme N6-(dihydrolipoyl)lysine. [Lipoyl-carrier protein E2]-N6-octanoyl-L-lysine + [Fe-S] cluster scaffold protein carrying a [4Fe-4S]2+ cluster + 2 S-Adenosyl-L-methionine + 2 Reduced [2Fe-2S] ferredoxin + 8 H+ <=> Enzyme N6-(dihydrolipoyl)lysine + [Fe-S] cluster scaffold protein + 2 Hydrogen sulfide + 4 Fe2+ + 2 L-Methionine + 2 5'-Deoxyadenosine + 2 Oxidized [2Fe-2S] ferredoxin (R12423, EC 2.8.1.8). Catalysed by lipoyl synthase: lipA (SNR28_13470).
3) From the substrate of step 1: Octanoyl-[acp] => [Glycine cleavage system H]-N6-octanoyl-L-lysine. Octanoyl-[acp] + Glycine cleavage system H <=> [Glycine cleavage system H]-N6-octanoyl-L-lysine + Acyl-carrier protein (R12428, EC 2.3.1.181). Catalysed by lipoyl(octanoyl) transferase: lipB.
4) [Glycine cleavage system H]-N6-octanoyl-L-lysine => Dihydrolipoylprotein. [Glycine cleavage system H]-N6-octanoyl-L-lysine + [Fe-S] cluster scaffold protein carrying a [4Fe-4S]2+ cluster + 2 S-Adenosyl-L-methionine + 2 Reduced [2Fe-2S] ferredoxin + 8 H+ <=> Dihydrolipoylprotein + [Fe-S] cluster scaffold protein + 2 Hydrogen sulfide + 4 Fe2+ + 2 L-Methionine + 2 5'-Deoxyadenosine + 2 Oxidized [2Fe-2S] ferredoxin (R12424, EC 2.8.1.8). Catalysed by lipoyl synthase: lipA.

Glycine cleavage system (module M00621, complete in this genome):
1) Glycine + Lipoylprotein <=> [Protein]-S8-aminomethyldihydrolipoyllysine + CO2 (R03425, EC 1.4.4.2). Catalysed by glycine cleavage system P protein (glycine dehydrogenase): gcvP (SNR28_05830).
2) [Protein]-S8-aminomethyldihydrolipoyllysine + Tetrahydrofolate <=> Dihydrolipoylprotein + 5,10-Methylenetetrahydrofolate + Ammonia (R04125, EC 2.1.2.10). Catalysed by glycine cleavage system T protein (aminomethyltransferase): gcvT (SNR28_05815).
3) Dihydrolipoylprotein <=> Lipoylprotein. Dihydrolipoylprotein + NAD+ <=> Lipoylprotein + NADH + H+ (R03815, EC 1.8.1.4). Catalysed by dihydrolipoyl dehydrogenase: lpdA, SNR28_25220.
4) From the substrate of step 2: Glycine + Tetrahydrofolate => Ammonia + 5,10-Methylenetetrahydrofolate. Glycine + Tetrahydrofolate + NAD+ <=> 5,10-Methylenetetrahydrofolate + Ammonia + CO2 + NADH + H+ (R01221, EC 1.4.1.27). Catalysed by glycine cleavage system P protein (glycine dehydrogenase): gcvP; dihydrolipoyl dehydrogenase: lpdA, SNR28_25220; glycine cleavage system T protein (aminomethyltransferase): gcvT; glycine cleavage system H protein: gcvH (SNR28_05825).

Further reactions:
2-Oxoglutarate + Thiamin diphosphate => 3-Carboxy-1-hydroxypropyl-ThPP. 2-Oxoglutarate + Thiamin diphosphate <=> 3-Carboxy-1-hydroxypropyl-ThPP + CO2 (R00621, EC 1.2.4.2). Catalysed by 2-oxoglutarate dehydrogenase E1 component: sucA (SNR28_13840).
3-Carboxy-1-hydroxypropyl-ThPP + Enzyme N6-(lipoyl)lysine <=> [Dihydrolipoyllysine-residue succinyltransferase] S-succinyldihydrolipoyllysine + Thiamin diphosphate (R03316, EC 1.2.4.2). Catalysed by 2-oxoglutarate dehydrogenase E1 component: sucA.
[Dihydrolipoyllysine-residue succinyltransferase] S-glutaryldihydrolipoyllysine => Enzyme N6-(dihydrolipoyl)lysine + Glutaryl-CoA. Glutaryl-CoA + Enzyme N6-(dihydrolipoyl)lysine <=> CoA + [Dihydrolipoyllysine-residue succinyltransferase] S-glutaryldihydrolipoyllysine (R02571, EC 2.3.1.61). Catalysed by 2-oxoglutarate dehydrogenase E2 component (dihydrolipoamide succinyltransferase): odhB (SNR28_13845).
[Dihydrolipoyllysine-residue succinyltransferase] S-succinyldihydrolipoyllysine => Succinyl-CoA + Enzyme N6-(dihydrolipoyl)lysine. Succinyl-CoA + Enzyme N6-(dihydrolipoyl)lysine <=> CoA + [Dihydrolipoyllysine-residue succinyltransferase] S-succinyldihydrolipoyllysine (R02570, EC 2.3.1.61). Catalysed by 2-oxoglutarate dehydrogenase E2 component (dihydrolipoamide succinyltransferase): odhB.

Modules complete in this genome:
Glycine cleavage system (M00621)
Pyruvate oxidation, pyruvate => acetyl-CoA (M00307)
Lipoic acid biosynthesis, plants and bacteria, octanoyl-ACP => dihydrolipoyl-E2/H (M00881)
